Organism: Bordetella ansorpii. Proteins placed by automatic annotation (unreviewed entries).

Sub-pathway: UMP from uracil
Step 1 of 1: uracil phosphoribosyltransferase (EC 2.4.2.9). Genes: uraP (SAMEA3906486_00451, A0A157S5Q2)
  UMP + diphosphate = 5-phospho-alpha-D-ribose 1-diphosphate + uracil [RHEA:13017]

Pathway: UMP biosynthesis via salvage pathway (pyrimidine metabolism) in Bordetella ansorpii.
